A KEGG organism pathway
Organism: Niallia taxi (Prokaryotes > Bacteria > Bacilli > Niallia)
Derived from the reference map by orthology, which does not show that the pathway is active here.

[Reaction sequence 1]
1) 5-Phospho-alpha-D-ribose 1-diphosphate + L-Glutamine => 5-Phosphoribosylamine. 5-Phosphoribosylamine + Diphosphate + L-Glutamate <=> L-Glutamine + 5-Phospho-alpha-D-ribose 1-diphosphate + H2O (R01072, EC 2.4.2.14). Catalysed by amidophosphoribosyltransferase: purF (NQZ71_00280).
2) 5-Phosphoribosylamine => 5'-Phosphoribosylglycinamide. ATP + 5-Phosphoribosylamine + Glycine <=> ADP + Orthophosphate + 5'-Phosphoribosylglycinamide (R04144, EC 6.3.4.13). Catalysed by phosphoribosylamine---glycine ligase: purD (NQZ71_00260).
3) 5'-Phosphoribosylglycinamide => 5'-Phosphoribosyl-N-formylglycinamide. 10-Formyltetrahydrofolate + 5'-Phosphoribosylglycinamide <=> Tetrahydrofolate + 5'-Phosphoribosyl-N-formylglycinamide (R04325, EC 2.1.2.2). Catalysed by phosphoribosylglycinamide formyltransferase 1: purN (NQZ71_00270). Alternatively: Formate + ATP + 5'-Phosphoribosylglycinamide <=> ADP + Orthophosphate + 5'-Phosphoribosyl-N-formylglycinamide (R06974, EC 6.3.1.21). Catalysed by phosphoribosylglycinamide formyltransferase 2: purT (NQZ71_12435).
4) 5'-Phosphoribosyl-N-formylglycinamide => 2-(Formamido)-N1-(5'-phosphoribosyl)acetamidine. ATP + 5'-Phosphoribosyl-N-formylglycinamide + L-Glutamine + H2O <=> ADP + Orthophosphate + 2-(Formamido)-N1-(5'-phosphoribosyl)acetamidine + L-Glutamate (R04463, EC 6.3.5.3). Catalysed by phosphoribosylformylglycinamidine synthase subunit PurS: purS (NQZ71_00295); phosphoribosylformylglycinamidine synthase subunit PurQ / glutaminase: purQ (NQZ71_00290); phosphoribosylformylglycinamidine synthase subunit PurL: purL (NQZ71_00285).
5) 2-(Formamido)-N1-(5'-phosphoribosyl)acetamidine => Aminoimidazole ribotide. ATP + 2-(Formamido)-N1-(5'-phosphoribosyl)acetamidine <=> ADP + Orthophosphate + Aminoimidazole ribotide (R04208, EC 6.3.3.1). Catalysed by phosphoribosylformylglycinamidine cyclo-ligase: purM (NQZ71_00275).
6) Aminoimidazole ribotide => 5-Carboxyamino-1-(5-phospho-D-ribosyl)imidazole. ATP + Aminoimidazole ribotide + HCO3- <=> ADP + Orthophosphate + 5-Carboxyamino-1-(5-phospho-D-ribosyl)imidazole (R07404, EC 6.3.4.18). Catalysed by 5-(carboxyamino)imidazole ribonucleotide synthase: purK (NQZ71_00310).
7) 5-Carboxyamino-1-(5-phospho-D-ribosyl)imidazole <=> 1-(5-Phospho-D-ribosyl)-5-amino-4-imidazolecarboxylate (R07405, EC 5.4.99.18). Catalysed by 5-(carboxyamino)imidazole ribonucleotide mutase: purE (NQZ71_00315).
8) 1-(5-Phospho-D-ribosyl)-5-amino-4-imidazolecarboxylate <=> 1-(5'-Phosphoribosyl)-5-amino-4-(N-succinocarboxamide)-imidazole. ATP + 1-(5-Phospho-D-ribosyl)-5-amino-4-imidazolecarboxylate + L-Aspartate <=> ADP + Orthophosphate + 1-(5'-Phosphoribosyl)-5-amino-4-(N-succinocarboxamide)-imidazole (R04591, EC 6.3.2.6). Catalysed by phosphoribosylaminoimidazole-succinocarboxamide synthase: NQZ71_00300.
9) 1-(5'-Phosphoribosyl)-5-amino-4-(N-succinocarboxamide)-imidazole <=> 1-(5'-Phosphoribosyl)-5-amino-4-imidazolecarboxamide. 1-(5'-Phosphoribosyl)-5-amino-4-(N-succinocarboxamide)-imidazole <=> Fumarate + 1-(5'-Phosphoribosyl)-5-amino-4-imidazolecarboxamide (R04559, EC 4.3.2.2). Catalysed by adenylosuccinate lyase: purB (NQZ71_00305).
10) 1-(5'-Phosphoribosyl)-5-amino-4-imidazolecarboxamide => 1-(5'-Phosphoribosyl)-5-formamido-4-imidazolecarboxamide. 10-Formyltetrahydrofolate + 1-(5'-Phosphoribosyl)-5-amino-4-imidazolecarboxamide <=> Tetrahydrofolate + 1-(5'-Phosphoribosyl)-5-formamido-4-imidazolecarboxamide (R04560, EC 2.1.2.3). Catalysed by phosphoribosylaminoimidazolecarboxamide formyltransferase / IMP cyclohydrolase: purH (NQZ71_00265).
11) 1-(5'-Phosphoribosyl)-5-formamido-4-imidazolecarboxamide <=> IMP. IMP + H2O <=> 1-(5'-Phosphoribosyl)-5-formamido-4-imidazolecarboxamide (R01127, EC 3.5.4.10). Catalysed by phosphoribosylaminoimidazolecarboxamide formyltransferase / IMP cyclohydrolase: purH.

[Reaction sequence 2 (genes listed for only part of it)]
1) AMP => IMP. Reaction R00181. No gene is listed for this step.
2) IMP => Inosine. IMP + H2O <=> Inosine + Orthophosphate (R01126, EC 3.1.3.5). Catalysed by 5'-nucleotidase / UDP-sugar diphosphatase: NQZ71_19715.
3) From the substrate of step 1: AMP => Adenosine. AMP + H2O <=> Adenosine + Orthophosphate (R00183, EC 3.1.3.5). Catalysed by 5'-nucleotidase / UDP-sugar diphosphatase: NQZ71_19715.
4) Adenosine => Inosine. Adenosine + H2O <=> Inosine + Ammonia (R01560, EC 3.5.4.4). Catalysed by purine-nucleoside/S-methyl-5'-thioadenosine phosphorylase / adenosine deaminase: pgeF (NQZ71_15300).
5) Inosine <=> Hypoxanthine. Inosine + Orthophosphate <=> Hypoxanthine + alpha-D-Ribose 1-phosphate (R01863, EC 2.4.2.1). Catalysed by purine-nucleoside phosphorylase: NQZ71_08950, NQZ71_24420; purine-nucleoside phosphorylase: deoD (NQZ71_09855); purine-nucleoside/S-methyl-5'-thioadenosine phosphorylase / adenosine deaminase: pgeF.
6) Hypoxanthine => Xanthine. Hypoxanthine + NAD+ + H2O <=> Xanthine + NADH + H+ (R01768, EC 1.17.1.4). Catalysed by xanthine dehydrogenase molybdenum-binding subunit: pucD (NQZ71_12460), NQZ71_12470, NQZ71_13375, NQZ71_12465, NQZ71_12455.
7) Xanthine => Urate. Xanthine + NAD+ + H2O <=> Urate + NADH + H+ (R02103, EC 1.17.1.4). Catalysed by xanthine dehydrogenase molybdenum-binding subunit: pucD, NQZ71_12470, NQZ71_13375, NQZ71_12465, NQZ71_12455.

[Reaction sequence 3]
1) IMP => Xanthosine 5'-phosphate. IMP + NAD+ + H2O <=> Xanthosine 5'-phosphate + NADH + H+ (R01130, EC 1.1.1.205). Catalysed by IMP dehydrogenase: guaB (NQZ71_02250).
2) Xanthosine 5'-phosphate => GMP. ATP + Xanthosine 5'-phosphate + Ammonia <=> AMP + Diphosphate + GMP (R01230, EC 6.3.5.2). Catalysed by GMP synthase (glutamine-hydrolysing): guaA (NQZ71_00415). Alternatively: ATP + Xanthosine 5'-phosphate + L-Glutamine + H2O <=> AMP + Diphosphate + GMP + L-Glutamate (R01231, EC 6.3.5.2). Catalysed by GMP synthase (glutamine-hydrolysing): guaA.
3) GMP <=> GDP. ATP + GMP <=> ADP + GDP (R00332, EC 2.7.4.8). Catalysed by guanylate kinase: gmk (NQZ71_15180).
4) GDP <=> GTP. ATP + GDP <=> ADP + GTP (R00330, EC 2.7.4.6). Catalysed by nucleoside-diphosphate kinase: ndk (NQZ71_09260).

[Reaction sequence 4]
1) IMP => N6-(1,2-Dicarboxyethyl)-AMP. GTP + IMP + L-Aspartate <=> GDP + Orthophosphate + N6-(1,2-Dicarboxyethyl)-AMP (R01135, EC 6.3.4.4). Catalysed by adenylosuccinate synthase: NQZ71_02430.
2) N6-(1,2-Dicarboxyethyl)-AMP => AMP. N6-(1,2-Dicarboxyethyl)-AMP <=> Fumarate + AMP (R01083, EC 4.3.2.2). Catalysed by adenylosuccinate lyase: purB.
3) AMP <=> ADP. ATP + AMP <=> 2 ADP (R00127, EC 2.7.4.3). Catalysed by adenylate kinase: NQZ71_01520.
4) ADP <=> ATP. ATP + NDP <=> ADP + Nucleoside triphosphate (R00331, EC 2.7.4.6). Catalysed by nucleoside-diphosphate kinase: ndk.

[Reaction sequence 5]
1) GMP => Guanosine. GMP + H2O <=> Guanosine + Orthophosphate (R01227, EC 3.1.3.5). Catalysed by 5'-nucleotidase / UDP-sugar diphosphatase: NQZ71_19715.
2) Guanosine <=> Guanine. Guanosine + Orthophosphate <=> Guanine + alpha-D-Ribose 1-phosphate (R02147, EC 2.4.2.1). Catalysed by purine-nucleoside phosphorylase: NQZ71_08950, NQZ71_24420; purine-nucleoside phosphorylase: deoD; purine-nucleoside/S-methyl-5'-thioadenosine phosphorylase / adenosine deaminase: pgeF.
3) Guanine => Xanthine. Guanine + H2O <=> Xanthine + Ammonia (R01676, EC 3.5.4.3). Catalysed by guanine deaminase: guaD (NQZ71_24525).
4) Xanthine => Urate. Reaction R02103 (pucD, NQZ71_12470, NQZ71_13375, NQZ71_12465, NQZ71_12455), as in step 7 of reaction sequence 2.

[Reaction sequence 6 (genes listed for only part of it)]
1) Xanthine => Urate. Reaction R02103 (pucD, NQZ71_12470, NQZ71_13375, NQZ71_12465, NQZ71_12455), as in step 7 of reaction sequence 2.
2) Urate => 5-Hydroxyisourate. Urate + NADH + H+ + Oxygen <=> 5-Hydroxyisourate + NAD+ + H2O (R09514, EC 1.14.13.113). Catalysed by FAD-dependent urate hydroxylase: NQZ71_02740.
3) 5-Hydroxyisourate => 5-Hydroxy-2-oxo-4-ureido-2,5-dihydro-1H-imidazole-5-carboxylate. 5-Hydroxyisourate + H2O <=> 5-Hydroxy-2-oxo-4-ureido-2,5-dihydro-1H-imidazole-5-carboxylate (R06601, EC 3.5.2.17). Catalysed by 5-hydroxyisourate hydrolase: uraH (NQZ71_12445).
4) 5-Hydroxy-2-oxo-4-ureido-2,5-dihydro-1H-imidazole-5-carboxylate => (S)-Allantoin. 5-Hydroxy-2-oxo-4-ureido-2,5-dihydro-1H-imidazole-5-carboxylate <=> (S)-Allantoin + CO2 (R06604, EC 4.1.1.97). Catalysed by 2-oxo-4-hydroxy-4-carboxy-5-ureidoimidazoline decarboxylase: uraD (NQZ71_12450).
5) (S)-Allantoin <=> Allantoate. (S)-Allantoin + H2O <=> Allantoate (R02425, EC 3.5.2.5). Catalysed by allantoinase: NQZ71_03860, NQZ71_12440.
6) Allantoate <=> Urea. Reaction R02422. No gene is listed for this step.

[Reaction sequence 7]
1) ADP => dADP. dADP + Thioredoxin disulfide + H2O <=> Thioredoxin + ADP (R02017, EC 1.17.4.1). Catalysed by ribonucleoside-diphosphate reductase beta chain: nrdF (NQZ71_20275).
2) dADP <=> dATP. ATP + dADP <=> ADP + dATP (R01137, EC 2.7.4.6). Catalysed by nucleoside-diphosphate kinase: ndk.
3) New starting compound: GDP => dGDP. dGDP + Thioredoxin disulfide + H2O <=> GDP + Thioredoxin (R02019, EC 1.17.4.1). Catalysed by ribonucleoside-diphosphate reductase beta chain: nrdF.
4) dGDP <=> dGTP. ATP + dGDP <=> ADP + dGTP (R01857, EC 2.7.4.6). Catalysed by nucleoside-diphosphate kinase: ndk.
5) New starting compound: CDP => dCDP. dCDP + Thioredoxin disulfide + H2O <=> Thioredoxin + CDP (R02024, EC 1.17.4.1). Catalysed by ribonucleoside-diphosphate reductase beta chain: nrdF.
6) dCDP => dCTP. ATP + dCDP <=> ADP + dCTP (R02326, EC 2.7.4.6). Catalysed by nucleoside-diphosphate kinase: ndk.
7) New starting compound: UDP => dUDP. dUDP + Thioredoxin disulfide + H2O <=> Thioredoxin + UDP (R02018, EC 1.17.4.1). Catalysed by ribonucleoside-diphosphate reductase beta chain: nrdF.
8) dUDP => dUTP. ATP + dUDP <=> ADP + dUTP (R02331, EC 2.7.4.6). Catalysed by nucleoside-diphosphate kinase: ndk.

[Further reactions]
  D-Ribose 5-phosphate => 5-Phospho-alpha-D-ribose 1-diphosphate. ATP + D-Ribose 5-phosphate <=> AMP + 5-Phospho-alpha-D-ribose 1-diphosphate (R01049, EC 2.7.6.1). Catalysed by ribose-phosphate pyrophosphokinase: NQZ71_02025, NQZ71_16500.
  1-(5'-Phosphoribosyl)-5-amino-4-imidazolecarboxamide <=> 5-Amino-4-imidazolecarboxyamide. 1-(5'-Phosphoribosyl)-5-amino-4-imidazolecarboxamide + Diphosphate <=> 5-Amino-4-imidazolecarboxyamide + 5-Phospho-alpha-D-ribose 1-diphosphate (R04378, EC 2.4.2.7). Catalysed by adenine phosphoribosyltransferase: NQZ71_07760.
  Adenine => Hypoxanthine. Adenine + H2O <=> Hypoxanthine + Ammonia (R01244, EC 3.5.4.2). Catalysed by adenine deaminase: NQZ71_00245, ade (NQZ71_06190), NQZ71_17000.
  Hypoxanthine => IMP. IMP + Diphosphate <=> Hypoxanthine + 5-Phospho-alpha-D-ribose 1-diphosphate (R01132, EC 2.4.2.8). Catalysed by hypoxanthine phosphoribosyltransferase: hpt (NQZ71_01925).
  Adenine <=> Deoxyadenosine. Deoxyadenosine + Orthophosphate <=> Adenine + 2-Deoxy-D-ribose 1-phosphate (R02557, EC 2.4.2.1). Catalysed by purine-nucleoside phosphorylase: NQZ71_08950, NQZ71_24420; purine-nucleoside phosphorylase: deoD.
  Deoxyadenosine => dAMP. ATP + Deoxyadenosine <=> ADP + dAMP (R02089, EC 2.7.1.76). Catalysed by deoxyadenosine/deoxycytidine kinase: NQZ71_02230.
  dAMP <=> dADP. ATP + dAMP <=> ADP + dADP (R01547, EC 2.7.4.3). Catalysed by adenylate kinase: NQZ71_01520.
  dAMP <=> Deoxyadenosine. dAMP + H2O <=> Deoxyadenosine + Orthophosphate (R02088, EC 3.1.3.5). Catalysed by 5'-nucleotidase / UDP-sugar diphosphatase: NQZ71_19715.
  Deoxyinosine <=> Hypoxanthine. Deoxyinosine + Orthophosphate <=> Hypoxanthine + 2-Deoxy-D-ribose 1-phosphate (R02748, EC 2.4.2.1). Catalysed by purine-nucleoside phosphorylase: NQZ71_08950, NQZ71_24420; purine-nucleoside phosphorylase: deoD.
  AMP <=> Adenine. AMP + Diphosphate <=> Adenine + 5-Phospho-alpha-D-ribose 1-diphosphate (R00190, EC 2.4.2.7). Catalysed by adenine phosphoribosyltransferase: NQZ71_07760.
  Adenosine <=> Adenine. Adenosine + Orthophosphate <=> Adenine + alpha-D-Ribose 1-phosphate (R01561, EC 2.4.2.1). Catalysed by purine-nucleoside phosphorylase: NQZ71_08950, NQZ71_24420; purine-nucleoside phosphorylase: deoD; purine-nucleoside/S-methyl-5'-thioadenosine phosphorylase / adenosine deaminase: pgeF.
  Xanthine => Xanthosine 5'-phosphate. Xanthosine 5'-phosphate + Diphosphate <=> Xanthine + 5-Phospho-alpha-D-ribose 1-diphosphate (R02142, EC 2.4.2.22, 2.4.2.8). Catalysed by hypoxanthine phosphoribosyltransferase: hpt; xanthine phosphoribosyltransferase: NQZ71_04470.
  Xanthosine 5'-phosphate => Xanthosine. Xanthosine 5'-phosphate + H2O <=> Xanthosine + Orthophosphate (R02719, EC 3.1.3.5). Catalysed by 5'-nucleotidase / UDP-sugar diphosphatase: NQZ71_19715.
  Xanthosine <=> Xanthine. Xanthosine + Orthophosphate <=> Xanthine + alpha-D-Ribose 1-phosphate (R02297, EC 2.4.2.1). Catalysed by purine-nucleoside phosphorylase: NQZ71_08950, NQZ71_24420; purine-nucleoside phosphorylase: deoD.
  Allantoate => (S)-Ureidoglycine. Allantoate + H2O <=> (S)-Ureidoglycine + Ammonia + CO2 (R02423, EC 3.5.3.9). Catalysed by allantoate deiminase: allC (NQZ71_05025), NQZ71_19470.
  (S)-Ureidoglycine => Glycine + Oxalureate. (S)-Ureidoglycine + Glyoxylate <=> Glycine + Oxalureate (R10908, EC 2.6.1.112). Catalysed by (S)-ureidoglycine---glyoxylate transaminase: NQZ71_05030.
  P1,P4-Bis(5'-adenosyl)tetraphosphate => ADP. P1,P4-Bis(5'-adenosyl)tetraphosphate + H2O <=> 2 ADP (R00125, EC 3.6.1.41). Catalysed by bis(5'-nucleosyl)-tetraphosphatase (symmetrical): yqeK (NQZ71_08055).
  ATP => dATP. ATP + Formate <=> dATP + CO2 + H2O (R11634, EC 1.1.98.6). Catalysed by ribonucleoside-triphosphate reductase (formate): NQZ71_17175.
  GMP => IMP. IMP + Ammonia + NADP+ <=> GMP + NADPH + H+ (R01134, EC 1.7.1.7). Catalysed by GMP reductase: guaC (NQZ71_02705).
  Guanine => GMP. GMP + Diphosphate <=> Guanine + 5-Phospho-alpha-D-ribose 1-diphosphate (R01229, EC 2.4.2.22, 2.4.2.8). Catalysed by hypoxanthine phosphoribosyltransferase: hpt; xanthine phosphoribosyltransferase: NQZ71_04470.
  dGTP => dGMP. dGTP + H2O <=> dGMP + Diphosphate (R01855, EC 3.6.1.-). Catalysed by XTP/dITP diphosphohydrolase: NQZ71_07300.
  dGMP <=> Deoxyguanosine. dGMP + H2O <=> Deoxyguanosine + Orthophosphate (R01968, EC 3.1.3.5). Catalysed by 5'-nucleotidase / UDP-sugar diphosphatase: NQZ71_19715.
  Deoxyguanosine <=> dGMP. ATP + Deoxyguanosine <=> ADP + dGMP (R01967, EC 2.7.1.113). Catalysed by deoxyguanosine kinase: NQZ71_02225.
  dGMP <=> dGDP. ATP + dGMP <=> ADP + dGDP (R02090, EC 2.7.4.8). Catalysed by guanylate kinase: gmk.
  N6-Succino-2-amino-2'-deoxyadenylate => dZMP. N6-Succino-2-amino-2'-deoxyadenylate <=> dZMP + Fumarate (R12851, EC 4.3.2.2). Catalysed by adenylosuccinate lyase: purB.
  dZMP => dZDP. dZMP + ATP <=> dZDP + ADP (R12852, EC 2.7.4.8). Catalysed by guanylate kinase: gmk.
  dZDP => dZTP. dZDP + ATP <=> dZTP + ADP (R12853, EC 2.7.4.6). Catalysed by nucleoside-diphosphate kinase: ndk.
  Deoxyguanosine <=> Guanine. Deoxyguanosine + Orthophosphate <=> Guanine + 2-Deoxy-D-ribose 1-phosphate (R01969, EC 2.4.2.1). Catalysed by purine-nucleoside phosphorylase: NQZ71_08950, NQZ71_24420; purine-nucleoside phosphorylase: deoD.
  GTP => Guanosine 3'-diphosphate 5'-triphosphate. ATP + GTP <=> AMP + Guanosine 3'-diphosphate 5'-triphosphate (R00429, EC 2.7.6.5). Catalysed by GTP diphosphokinase / guanosine-3',5'-bis(diphosphate) 3'-diphosphatase: NQZ71_07765; GTP pyrophosphokinase: NQZ71_17280, NQZ71_19090.
  Guanosine 3'-diphosphate 5'-triphosphate <=> Guanosine 3',5'-bis(diphosphate). Guanosine 3'-diphosphate 5'-triphosphate + H2O <=> Guanosine 3',5'-bis(diphosphate) + Orthophosphate (R03409, EC 3.6.1.11, 3.6.1.40). Catalysed by exopolyphosphatase / guanosine-5'-triphosphate,3'-diphosphate pyrophosphatase: NQZ71_24100.
  Guanosine 3',5'-bis(diphosphate) <=> GDP. Guanosine 3',5'-bis(diphosphate) + H2O <=> GDP + Diphosphate (R00336, EC 3.1.7.2). Catalysed by GTP diphosphokinase / guanosine-3',5'-bis(diphosphate) 3'-diphosphatase: NQZ71_07765.
  GTP => dGTP. GTP + Formate <=> dGTP + CO2 + H2O (R11633, EC 1.1.98.6). Catalysed by ribonucleoside-triphosphate reductase (formate): NQZ71_17175.
  ITP => IDP. ITP + H2O <=> IDP + Orthophosphate (R00719, EC 3.6.1.73). Catalysed by inosine/xanthosine triphosphatase: NQZ71_06735.
  IDP <=> ITP. ATP + IDP <=> ADP + ITP (R00722, EC 2.7.4.6). Catalysed by nucleoside-diphosphate kinase: ndk.
  ITP => IMP. ITP + H2O <=> IMP + Diphosphate (R00720, EC 3.6.1.66). Catalysed by XTP/dITP diphosphohydrolase: NQZ71_07300.
  ADP-ribose => D-Ribose 5-phosphate. ADP-ribose + H2O <=> AMP + D-Ribose 5-phosphate (R01054, EC 3.6.1.13, 3.6.1.-). Catalysed by ADP-ribose diphosphatase: NQZ71_08915.
  alpha-D-Ribose 1-phosphate <=> D-Ribose 5-phosphate (R01057, EC 5.4.2.2, 5.4.2.7). Catalysed by phosphoglucomutase: NQZ71_04600; phosphopentomutase: deoB (NQZ71_08945).
  XTP => Xanthosine 5'-phosphate. XTP + H2O <=> Xanthosine 5'-phosphate + Diphosphate (R02720, EC 3.6.1.66). Catalysed by XTP/dITP diphosphohydrolase: NQZ71_07300.
  dIDP <=> dITP. ATP + dIDP <=> ADP + dITP (R03530, EC 2.7.4.6). Catalysed by nucleoside-diphosphate kinase: ndk.
  dITP => 2'-Deoxyinosine 5'-phosphate. dITP + H2O <=> 2'-Deoxyinosine 5'-phosphate + Diphosphate (R03531, EC 3.6.1.66). Catalysed by XTP/dITP diphosphohydrolase: NQZ71_07300.
  2',3'-Cyclic AMP => 3'-AMP. 2',3'-Cyclic AMP + H2O <=> 3'-AMP (R03537, EC 3.1.4.16). Catalysed by 2',3'-cyclic-nucleotide 2'-phosphodiesterase / 3'-nucleotidase: NQZ71_11165, NQZ71_16010; 2',3'-cyclic-nucleotide 2'-phosphodiesterase: NQZ71_14500.
  3'-AMP => Adenosine. 3'-AMP + H2O <=> Adenosine + Orthophosphate (R01562, EC 3.1.3.6). Catalysed by 2',3'-cyclic-nucleotide 2'-phosphodiesterase / 3'-nucleotidase: NQZ71_11165, NQZ71_16010.
  2',3'-Cyclic GMP => Guanosine 3'-phosphate. 2',3'-Cyclic GMP + H2O <=> Guanosine 3'-phosphate (R05135, EC 3.1.4.16). Catalysed by 2',3'-cyclic-nucleotide 2'-phosphodiesterase / 3'-nucleotidase: NQZ71_11165, NQZ71_16010; 2',3'-cyclic-nucleotide 2'-phosphodiesterase: NQZ71_14500.
  Guanosine 3'-phosphate => Guanosine. Guanosine 3'-phosphate + H2O <=> Guanosine + Orthophosphate (R02148, EC 3.1.3.6). Catalysed by 2',3'-cyclic-nucleotide 2'-phosphodiesterase / 3'-nucleotidase: NQZ71_11165, NQZ71_16010.
  Sulfate => Adenylyl sulfate. ATP + Sulfate <=> Diphosphate + Adenylyl sulfate (R00529, EC 2.7.7.4). Catalysed by sulfate adenylyltransferase: sat (NQZ71_01230).
  Adenylyl sulfate => 3'-Phosphoadenylyl sulfate. ATP + Adenylyl sulfate <=> ADP + 3'-Phosphoadenylyl sulfate (R00509, EC 2.7.1.25). Catalysed by adenylylsulfate kinase: cysC (NQZ71_01225).

[Compounds on the reference map, across all species]
ATP; ADP; CO2; Ammonia; AMP; GDP; Glycine; DNA; GTP; RNA; Glyoxylate; 3'-Phosphoadenylyl sulfate; Adenosine 3',5'-bisphosphate; Sulfate; L-Glutamine; ITP; Urea; IDP; D-Ribose 5-phosphate; 5-Phospho-alpha-D-ribose 1-diphosphate; IMP; dATP; GMP; Adenine; Carbamoyl phosphate; dADP; Oxalate; Adenosine; Adenylyl sulfate; Guanine; Hypoxanthine; dGTP; HCO3-; Inosine; ADP-ribose; Deoxyguanosine; dAMP; dGDP; dGMP; Urate; Xanthine; Guanosine; Allantoate; Deoxyadenosine; 3',5'-Cyclic AMP; (S)-Ureidoglycolate; alpha-D-Ribose 1-phosphate; Xanthosine 5'-phosphate; XTP; Oxalureate; 3',5'-Cyclic GMP; Guanosine 3',5'-bis(diphosphate); P1,P4-Bis(5'-adenosyl)tetraphosphate; P1,P4-Bis(5'-guanosyl) tetraphosphate; dIDP; dITP; 3'-AMP; Oxamate; Xanthosine; (S)-Ureidoglycine; (R)(-)-Allantoin; (S)-Allantoin; 2',3'-Cyclic AMP; N-Formiminoglycine; 5-Phosphoribosylamine; Aminoimidazole ribotide; Adenosine tetraphosphate; Inosine 5'-tetraphosphate; N6-(1,2-Dicarboxyethyl)-AMP; 5'-Phosphoribosylglycinamide; 5-Amino-4-imidazolecarboxyamide; 5'-Phosphoribosyl-N-formylglycinamide; P1,P4-Bis(5'-xanthosyl) tetraphosphate; Guanosine 3'-diphosphate 5'-triphosphate; 2-(Formamido)-N1-(5'-phosphoribosyl)acetamidine; 1-(5'-Phosphoribosyl)-5-amino-4-imidazolecarboxamide; 1-(5'-Phosphoribosyl)-5-formamido-4-imidazolecarboxamide; 1-(5-Phospho-D-ribosyl)-5-amino-4-imidazolecarboxylate; 1-(5'-Phosphoribosyl)-5-amino-4-(N-succinocarboxamide)-imidazole; 5-Aminoimidazole; Deoxyinosine; Urate-3-ribonucleoside; 5-Ureido-4-imidazole carboxylate; 5-Amino-4-imidazole carboxylate; Acetyl adenylate; Guanosine 3'-phosphate; 2',3'-Cyclic GMP; Imidazolone; 2'-Deoxyinosine 5'-phosphate; P1,P3-Bis(5'-adenosyl) triphosphate; 5'-Benzoylphosphoadenosine; 5'-Butyrylphosphoinosine; 5-Hydroxyisourate; 5-Hydroxy-2-oxo-4-ureido-2,5-dihydro-1H-imidazole-5-carboxylate; 5-Carboxyamino-1-(5-phospho-D-ribosyl)imidazole; N6-Succino-2-amino-2'-deoxyadenylate; dZMP; dZDP; dZTP; 8-Hydroxyadenine; 2,8-Dihydroxyadenine

Name of this pathway: Purine metabolism - Niallia taxi
KEGG pathway ntx00230
Class: Metabolism > Nucleotide metabolism

[Modules complete in this genome]
  De novo purine biosynthesis, PRPP + glutamine => IMP (M00048)
  Adenine ribonucleotide biosynthesis, IMP => ADP,ATP (M00049)
  Guanine ribonucleotide biosynthesis, IMP => GDP,GTP (M00050)
  PRPP biosynthesis, ribose-5P => PRPP (M00005)
  Guanine ribonucleotide degradation, GMP => Urate (M00959)
  Adenine ribonucleotide degradation, AMP => Urate (M00958)

[Related pathways]
  Pentose phosphate pathway; Arginine biosynthesis; Alanine, aspartate and glutamate metabolism; Glycine, serine and threonine metabolism; Histidine metabolism; Glyoxylate and dicarboxylate metabolism; Thiamine metabolism; Riboflavin metabolism; Folate biosynthesis
